Aromatic Compounds Degradation, B Ketoadipate pathway in Pyrinomonas methylaliphatogenes type strain K22
Subsystem of EMBL GEMs Pyrinomonas methylaliphatogenes type strain K22, a genome-scale metabolic model of Pyrinomonas methylaliphatogenes type strain K22. It holds 5 reactions and 1 gene.
The model file names no subsystems; reactions are grouped by the subsystem or pathway that their identifiers have in BiGG, VMH, KEGG or MetaCyc, so a group may be only a fragment of its pathway.

1. Protocatechuate 3 4 dioxygenase, EC 1.13.11.3
   O2 + 3,4-Dihydroxybenzoate -> 2 H+ + Cis,cis-Butadiene-1,2,4-tricarboxylate  (cytosol)

2. MUCCY kt, EC 5.5.1.2
   H+ + Cis,cis-Butadiene-1,2,4-tricarboxylate -> 4-Carboxymuconolactone  (cytosol)

3. 4CMLCL kt, EC 4.1.1.44
   H+ + 4-Carboxymuconolactone -> CO2 + 5-Oxo-4,5-dihydrofuran-2-acetate  (cytosol)

4. 3-oxoadipate enol-lactone hydrolase, EC 3.1.1.24
   H2O + 5-Oxo-4,5-dihydrofuran-2-acetate -> H+ + 3-Oxoadipate  (cytosol)
   Genes: WP_041974050.1

5. 3-oxoadipate CoA-transferase, EC 2.8.3.6
   Succinyl-CoA + 3-Oxoadipate -> 3-Oxoadipyl-CoA + Succinate  (cytosol)